Degradation of flavonoids - Pseudoduganella umbonata
KEGG pathway mum00946
Organism: Pseudoduganella umbonata (Prokaryotes > Bacteria > Betaproteobacteria > Pseudoduganella)
Derived from the reference map by orthology, which does not show that the pathway is active here.
Class: Metabolism > Biosynthesis of other secondary metabolites

[Reactions]
Naringenin <=> 5,7,8-Trihydroxy-2-(4-hydroxyphenyl)-2,3-dihydro-4H-chromen-4-one (R13074). Catalysed by naringenin degradation protein FdeD: FCL38_03715; naringenin degradation protein FdeE: FCL38_03720.
5,7,8-Trihydroxy-2-(4-hydroxyphenyl)-2,3-dihydro-4H-chromen-4-one <=> (2E,4E)-2,4-Dihydroxy-4-[6-(4-hydroxyphenyl)-2,4-dioxodihydro-2H-pyran-3(4H)-ylidene]but-2-enoate (R13075). Catalysed by naringenin degradation protein FdeC: FCL38_03710; naringenin degradation protein FdeH: FCL38_03725.
(2E,4E)-2,4-Dihydroxy-4-[6-(4-hydroxyphenyl)-2,4-dioxodihydro-2H-pyran-3(4H)-ylidene]but-2-enoate => Oxaloacetate + 5-(4-Hydroxyphenyl)-3-oxovalero-delta-lactone. (2E,4E)-2,4-Dihydroxy-4-[6-(4-hydroxyphenyl)-2,4-dioxodihydro-2H-pyran-3(4H)-ylidene]but-2-enoate + H2O <=> 5-(4-Hydroxyphenyl)-3-oxovalero-delta-lactone + Oxaloacetate (R13076). Catalysed by naringenin degradation protein FdeJ: FCL38_03735.
5-(4-Hydroxyphenyl)-3-oxovalero-delta-lactone => 5-Hydroxy-5-(4-hydroxyphenyl)-3-oxopentanoate. 5-(4-Hydroxyphenyl)-3-oxovalero-delta-lactone + H2O <=> 5-Hydroxy-5-(4-hydroxyphenyl)-3-oxopentanoate (R13077). Catalysed by naringenin degradation protein FdeB: FCL38_03705.
5-Hydroxy-5-(4-hydroxyphenyl)-3-oxopentanoate => 4-Hydroxy-4-(4-hydroxyphenyl)-butan-2-one. 5-Hydroxy-5-(4-hydroxyphenyl)-3-oxopentanoate <=> 4-Hydroxy-4-(4-hydroxyphenyl)-butan-2-one + CO2 (R13078). Catalysed by naringenin degradation protein FdeI: FCL38_03730.
4-Hydroxy-4-(4-hydroxyphenyl)-butan-2-one => 4-Hydroxycinnamoylmethane. 4-Hydroxy-4-(4-hydroxyphenyl)-butan-2-one <=> 4-Hydroxycinnamoylmethane + H2O (R13079). Catalysed by naringenin degradation protein FdeI: FCL38_03730.
Daidzin => Daidzein. Daidzin + H2O <=> Daidzein + beta-D-Glucose (R13051, EC 3.2.1.21). Catalysed by beta-glucosidase: FCL38_03405, FCL38_03525, FCL38_03575, FCL38_08325, FCL38_10135, FCL38_12190, FCL38_17870, FCL38_18180, FCL38_27855, FCL38_29125, FCL38_30240; beta-glucosidase: FCL38_04355, FCL38_10705, FCL38_14770, FCL38_18190, FCL38_30750.
Genistin => Genistein. Genistin + H2O <=> Genistein + beta-D-Glucose (R13052, EC 3.2.1.21). Catalysed by beta-glucosidase: FCL38_03405, FCL38_03525, FCL38_03575, FCL38_08325, FCL38_10135, FCL38_12190, FCL38_17870, FCL38_18180, FCL38_27855, FCL38_29125, FCL38_30240; beta-glucosidase: FCL38_04355, FCL38_10705, FCL38_14770, FCL38_18190, FCL38_30750.
Rutin => Isoquercitrin. Rutin + H2O <=> Isoquercitrin + beta-L-Rhamnose (R13063, EC 3.2.1.40). Catalysed by alpha-L-rhamnosidase: FCL38_03565.
Isoquercitrin => Quercetin. Isoquercitrin + H2O <=> Quercetin + beta-D-Glucose (R13065, EC 3.2.1.21). Catalysed by beta-glucosidase: FCL38_03405, FCL38_03525, FCL38_03575, FCL38_08325, FCL38_10135, FCL38_12190, FCL38_17870, FCL38_18180, FCL38_27855, FCL38_29125, FCL38_30240; beta-glucosidase: FCL38_04355, FCL38_10705, FCL38_14770, FCL38_18190, FCL38_30750.
Naringin => Naringenin 7-O-beta-D-glucoside. Naringin + H2O <=> Naringenin 7-O-beta-D-glucoside + beta-L-Rhamnose (R13064, EC 3.2.1.40). Catalysed by alpha-L-rhamnosidase: FCL38_03565.
Naringenin 7-O-beta-D-glucoside => Naringenin. Naringenin 7-O-beta-D-glucoside + H2O <=> Naringenin + beta-D-Glucose (R13081, EC 3.2.1.21). Catalysed by beta-glucosidase: FCL38_03405, FCL38_03525, FCL38_03575, FCL38_08325, FCL38_10135, FCL38_12190, FCL38_17870, FCL38_18180, FCL38_27855, FCL38_29125, FCL38_30240; beta-glucosidase: FCL38_04355, FCL38_10705, FCL38_14770, FCL38_18190, FCL38_30750.
